N-Glycan biosynthesis - Zootoca vivipara (common lizard)
KEGG pathway zvi00510
Organism: Zootoca vivipara (common lizard) (Eukaryotes > Animals > Reptiles > Squamata)
The steps and any description are KEGG's general ones. This genome's genes are matched to them by orthology.
Class: Metabolism > Glycan biosynthesis and metabolism

N-glycan precursor biosynthesis (module M00055, complete in this genome)
1. Dolichyl phosphate => N-Acetyl-D-glucosaminyldiphosphodolichol. UDP-N-acetyl-alpha-D-glucosamine + Dolichyl phosphate <=> UMP + N-Acetyl-D-glucosaminyldiphosphodolichol (R05969, EC 2.7.8.15). Catalysed by UDP-N-acetylglucosamine--dolichyl-phosphate N-acetylglucosaminephosphotransferase: DPAGT1 (118096771).
2. N-Acetyl-D-glucosaminyldiphosphodolichol => N,N'-Chitobiosyldiphosphodolichol. UDP-N-acetyl-D-glucosamine + N-Acetyl-D-glucosaminyldiphosphodolichol <=> UDP + N,N'-Chitobiosyldiphosphodolichol (R05970, EC 2.4.1.141). Catalysed by beta-1,4-N-acetylglucosaminyltransferase: ALG13 (118084415); beta-1,4-N-acetylglucosaminyltransferase: ALG14 (118088902).
3. N,N'-Chitobiosyldiphosphodolichol => (GlcNAc)2 (Man)1 (PP-Dol)1. GDP-D-mannose + N,N'-Chitobiosyldiphosphodolichol <=> GDP + G00003 (R05972, EC 2.4.1.142). Catalysed by beta-1,4-mannosyltransferase: ALG1 (118093075).
4. (GlcNAc)2 (Man)1 (PP-Dol)1 => (GlcNAc)2 (Man)2 (PP-Dol)1. GDP-D-mannose + G00003 <=> GDP + G00004 (R05973, EC 2.4.1.132). Catalysed by alpha-1,3/alpha-1,6-mannosyltransferase: ALG2 (118094544).
5. (GlcNAc)2 (Man)2 (PP-Dol)1 => (GlcNAc)2 (Man)3 (PP-Dol)1. GDP-D-mannose + G00004 <=> GDP + G00005 (R06238, EC 2.4.1.257). Catalysed by alpha-1,3/alpha-1,6-mannosyltransferase: ALG2.
6. (GlcNAc)2 (Man)3 (PP-Dol)1 => (GlcNAc)2 (Man)4 (PP-Dol)1. G00005 + GDP-D-mannose <=> G10526 + GDP (R06127, EC 2.4.1.131). Catalysed by alpha-1,2-mannosyltransferase: ALG11 (118082557).
7. (GlcNAc)2 (Man)4 (PP-Dol)1 => (GlcNAc)2 (Man)5 (PP-Dol)1. G10526 + GDP-D-mannose <=> G00006 + GDP (R06128, EC 2.4.1.131). Catalysed by alpha-1,2-mannosyltransferase: ALG11.
8. (GlcNAc)2 (Man)5 (PP-Dol)1 => (GlcNAc)2 (Man)6 (PP-Dol)1. Dolichyl phosphate D-mannose + G00006 <=> Dolichyl phosphate + G10595 (R06258, EC 2.4.1.258). Catalysed by alpha-1,3-mannosyltransferase: ALG3 (118093587).
9. (GlcNAc)2 (Man)6 (PP-Dol)1 => (GlcNAc)2 (Man)7 (PP-Dol)1. Dolichyl phosphate D-mannose + G10595 <=> Dolichyl phosphate + G10596 (R06259, EC 2.4.1.259). Catalysed by alpha-1,2-mannosyltransferase: ALG9 (118096865).
10. (GlcNAc)2 (Man)7 (PP-Dol)1 => (GlcNAc)2 (Man)8 (PP-Dol)1. Dolichyl phosphate D-mannose + G10596 <=> Dolichyl phosphate + G10597 (R06260, EC 2.4.1.260). Catalysed by alpha-1,6-mannosyltransferase: ALG12 (118091452), ALG12 (118091486).
11. (GlcNAc)2 (Man)8 (PP-Dol)1 => (GlcNAc)2 (Man)9 (PP-Dol)1. Dolichyl phosphate D-mannose + G10597 <=> Dolichyl phosphate + G00007 (R06261, EC 2.4.1.261). Catalysed by alpha-1,2-mannosyltransferase: ALG9.
12. From the substrate of step 1: Dolichyl phosphate => Dolichyl beta-D-glucosyl phosphate. UDP-glucose + Dolichyl phosphate <=> UDP + Dolichyl beta-D-glucosyl phosphate (R01005, EC 2.4.1.117). Catalysed by dolichyl-phosphate beta-glucosyltransferase: ALG5 (118097535).
13. Dolichyl beta-D-glucosyl phosphate + (GlcNAc)2 (Man)9 (PP-Dol)1 => (Glc)1 (GlcNAc)2 (Man)9 (PP-Dol)1. Dolichyl D-glucosyl phosphate + G00007 <=> Dolichyl phosphate + G10598 (R06262, EC 2.4.1.267). Catalysed by alpha-1,3-glucosyltransferase: ALG6 (118088647).
14. (Glc)1 (GlcNAc)2 (Man)9 (PP-Dol)1 => (Glc)2 (GlcNAc)2 (Man)9 (PP-Dol)1. Dolichyl D-glucosyl phosphate + G10598 <=> Dolichyl phosphate + G10599 (R06263, EC 2.4.1.265). Catalysed by alpha-1,3-glucosyltransferase: ALG8 (118085461).
15. (Glc)2 (GlcNAc)2 (Man)9 (PP-Dol)1 => (Glc)3 (GlcNAc)2 (Man)9 (PP-Dol)1. Dolichyl D-glucosyl phosphate + G10599 <=> Dolichyl phosphate + G00008 (R06264, EC 2.4.1.256). Catalysed by alpha-1,2-glucosyltransferase: ALG10 (118090609).

N-glycan biosynthesis, complex type (module M00075, complete in this genome)
1. (GlcNAc)3 (Man)5 (Asn)1 => (GlcNAc)3 (Man)3 (Asn)1. G00013 + 2 H2O <=> G00014 + 2 alpha-D-Mannose (R05984, EC 3.2.1.114). Catalysed by alpha-mannosidase II: MAN2A1 (118076729), MAN2A2 (118092868).
2. (GlcNAc)3 (Man)3 (Asn)1 => (GlcNAc)4 (Man)3 (Asn)1. UDP-N-acetyl-D-glucosamine + G00014 <=> UDP + G00015 (R05985, EC 2.4.1.143). Catalysed by alpha-1,6-mannosyl-glycoprotein beta-1,2-N-acetylglucosaminyltransferase: MGAT2 (118097633).
3. (GlcNAc)4 (Man)3 (Asn)1 => (GlcNAc)5 (Man)3 (Asn)1. UDP-N-acetyl-D-glucosamine + G00015 <=> UDP + G00019 (R05986, EC 2.4.1.144). Catalysed by beta-1,4-mannosyl-glycoprotein beta-1,4-N-acetylglucosaminyltransferase: MGAT3 (118090856).
4. From the product of step 2: (GlcNAc)4 (Man)3 (Asn)1 => (GlcNAc)5 (Man)3 (Asn)1. UDP-N-acetyl-D-glucosamine + G00015 <=> UDP + G00020 (R05987, EC 2.4.1.145). Catalysed by alpha-1,3-mannosylglycoprotein beta-1,4-N-acetylglucosaminyltransferase A/B: MGAT4B (118080407), MGAT4D (118083844), MGAT4A (118084740).
5. (GlcNAc)5 (Man)3 (Asn)1 => (GlcNAc)6 (Man)3 (Asn)1. UDP-N-acetyl-D-glucosamine + G00020 <=> UDP + G00021 (R05991, EC 2.4.1.155). Catalysed by alpha-1,3(6)-mannosylglycoprotein beta-1,6-N-acetyl-glucosaminyltransferase: MGAT5 (118092382); mannosyl alpha-1,6-glycoprotein beta-1,6-N-acetyl-glucosaminyltransferase, isozyme B: MGAT5B (118081476).
6. (GlcNAc)6 (Man)3 (Asn)1 => (GlcNAc)7 (Man)3 (Asn)1. UDP-N-acetyl-D-glucosamine + G00021 <=> UDP + G00022 (R05992, EC 2.4.1.201). Catalysed by alpha-1,3-mannosylglycoprotein beta-1,4-N-acetylglucosaminyltransferase C: 118087646, 118089492, MGAT4C (118091132).
7. From the product of step 2: (GlcNAc)4 (Man)3 (Asn)1 => Core fucose. GDP-L-fucose + G00015 <=> GDP + Core fucose (R05988, EC 2.4.1.68). Catalysed by glycoprotein 6-alpha-L-fucosyltransferase: FUT8 (118084497).
8. Core fucose => (Gal)2 (GlcNAc)4 (LFuc)1 (Man)3 (Asn)1. 2 UDP-D-galactose + Core fucose <=> 2 UDP + G00017 (R05989, EC 2.4.1.38). Catalysed by beta-1,4-galactosyltransferase 1: B4GALT1 (118097645); beta-1,4-galactosyltransferase 2: B4GALT2 (118088949); beta-1,4-galactosyltransferase 3: B4GALT3 (118075850), 118085305, 118087362.
9. (Gal)2 (GlcNAc)4 (LFuc)1 (Man)3 (Asn)1 => DS 3. 2 CMP-N-acetylneuraminate + G00017 <=> 2 CMP + DS 3 (R05990, EC 2.4.3.1). Catalysed by beta-galactoside alpha-2,6-sialyltransferase (sialyltransferase 1): 118082642, ST6GAL1 (118093379).

N-glycan precursor trimming (module M00073, complete in this genome)
1. (Glc)3 (GlcNAc)2 (Man)9 (Asn)1 => (Glc)2 (GlcNAc)2 (Man)9 (Asn)1. H2O + G00009 <=> beta-D-Glucose + G00171 (R05979, EC 3.2.1.106). Catalysed by mannosyl-oligosaccharide glucosidase: MOGS (118094292).
2. (Glc)2 (GlcNAc)2 (Man)9 (Asn)1 => (Glc)1 (GlcNAc)2 (Man)9 (Asn)1. H2O + G00171 <=> D-Glucose + G00010 (R05980, EC 3.2.1.207). Catalysed by mannosyl-oligosaccharide alpha-1,3-glucosidase: GANAB (118075843).
3. (Glc)1 (GlcNAc)2 (Man)9 (Asn)1 => (GlcNAc)2 (Man)9 (Asn)1. H2O + G00010 <=> D-Glucose + G00011 (R05981, EC 3.2.1.207). Catalysed by mannosyl-oligosaccharide alpha-1,3-glucosidase: GANAB.
4. (GlcNAc)2 (Man)9 (Asn)1 => (GlcNAc)2 (Man)8 (Asn)1. H2O + G00011 <=> D-Mannose + G10694 (R06722, EC 3.2.1.209). Catalysed by endoplasmic reticulum Man9GlcNAc2 1,2-alpha-mannosidase: MAN1B1 (118083881).
5. (GlcNAc)2 (Man)8 (Asn)1 => (GlcNAc)2 (Man)5 (Asn)1. G10694 + 3 H2O <=> G00012 + 3 D-Mannose (R12479, EC 3.2.1.113). Catalysed by mannosyl-oligosaccharide alpha-1,2-mannosidase: MAN1A1 (118082169), MAN1C1 (118086545), MAN1A2 (118097670).

Further reactions
  (Glc)3 (GlcNAc)2 (Man)9 (PP-Dol)1 + Protein asparagine => Dolichyl diphosphate + (Glc)3 (GlcNAc)2 (Man)9 (Asn)1. Protein asparagine + G00008 <=> Dolichyl diphosphate + G00009 (R05976, EC 2.4.99.18). Catalysed by dolichyl-diphosphooligosaccharide---protein glycosyltransferase subunit 4: OST4 (118082913); dolichyl-diphosphooligosaccharide---protein glycosyltransferase: STT3B (118092227), STT3A (118097132); dolichyl-diphosphooligosaccharide---protein glycosyltransferase subunit 1 (ribophorin I): RPN1 (118080740); dolichyl-diphosphooligosaccharide---protein glycosyltransferase subunit 2 (ribophorin II): RPN2 (118088542); dolichyl-diphosphooligosaccharide---protein glycosyltransferase subunit DAD1/OST2: DAD1 (118094649); dolichyl-diphosphooligosaccharide---protein glycosyltransferase subunit DDOST/WBP1: DDOST (118087403); dolichyl-diphosphooligosaccharide---protein glycosyltransferase subunit MAGT1/TUSC3: MAGT1 (118084184), TUSC3 (118084492); oligosaccharyltransferase complex subunit OSTC: OSTC (118084329); transmembrane protein 258: TMEM258 (118089081); dolichyl-diphosphooligosaccharide--protein glycosyltransferase subunit KCP2: KRTCAP2 (118076555).
  Dolichol => Dolichyl phosphate. CTP + Dolichol <=> CDP + Dolichyl phosphate (R01018, EC 2.7.1.108). Catalysed by dolichol kinase: DOLK (118083931).
  GDP-mannose + Dolichyl phosphate => Dolichyl phosphate D-mannose. GDP-mannose + Dolichyl phosphate <=> GDP + Dolichyl phosphate D-mannose (R01009, EC 2.4.1.83). Catalysed by dolichol-phosphate mannosyltransferase: DPM1 (118089031); dolichol phosphate-mannose biosynthesis regulatory protein: DPM2 (118077778); dolichol-phosphate mannosyltransferase subunit 3: DPM3 (118076312).
  (GlcNAc)2 (Man)5 (Asn)1 => (GlcNAc)3 (Man)5 (Asn)1. UDP-N-acetyl-D-glucosamine + G00012 <=> UDP + G00013 (R05983, EC 2.4.1.101). Catalysed by alpha-1,3-mannosyl-glycoprotein beta-1,2-N-acetylglucosaminyltransferase: MGAT1 (118080951).
  Dolichyl diphosphate => Dolichyl phosphate. Dolichyl diphosphate + H2O <=> Dolichyl phosphate + Orthophosphate (R01004, EC 3.6.1.43). Catalysed by dolichyldiphosphatase: DOLPP1 (118083936).
  Polyprenol => Dolichol. Dolichol + NADP+ <=> Polyprenol + NADPH + H+ (R12299, EC 1.3.1.94). Catalysed by 3-oxo-5-alpha-steroid 4-dehydrogenase 3 / polyprenol reductase: SRD5A3 (118083326).
  ditrans,polycis-Polyprenal => Dolichal. Dolichal + NADP+ <=> ditrans,polycis-Polyprenal + NADPH + H+ (R13444, EC 1.3.1.94). Catalysed by 3-oxo-5-alpha-steroid 4-dehydrogenase 3 / polyprenol reductase: SRD5A3.

Interactions and regulation (reference wiring, genes placed by orthology)
  Key: -> activation, -| inhibition, => induced expression, =| repressed expression, --- binding, -+- dissociation, ..> indirect effect, -/- lost interaction, ... state change.
  MAN1B1 is linked to MAN1A1/MAN1C1/MAN1A2 (relation type not given)
  MAN1A1/MAN1C1/MAN1A2 is linked to MGAT1 (relation type not given)

Other genes on the map
  ST6GAL2 (118085557): beta-galactoside alpha-2,6-sialyltransferase 2 [K00779; EC 2.4.3.1]

Modules complete in this genome
  N-glycan precursor biosynthesis (M00055)
  N-glycosylation by oligosaccharyltransferase (M00072)
  N-glycan precursor trimming (M00073)
  N-glycan biosynthesis, complex type (M00075)
